AGORA2 Ruminococcus faecis ERR1022432: Propanoate metabolism
Organism: Ruminococcus faecis ERR1022432
4 reactions and 14 genes.

- Acetoacetate + ATP + Coenzyme A → Acetoacetyl-CoA + AMP + Diphosphate in the cytosol. Acetoacetyl Coenzyme A:Acetate Coa-Transferase (EC 6.2.1.16), encoded by (ERR1022432.contigs.RAST.CDS.4184 or ERR1022432.contigs.RAST.CDS.5536 or ERR1022432.contigs.RAST.CDS.638 or ERR1022432.contigs.RAST.CDS.4350 or ERR1022432.contigs.RAST.CDS.5034 or ERR1022432.contigs.RAST.CDS.1871) and unknown gene.
- 2-Oxobutanoate + Coenzyme A → Formate + Propanoyl-CoA in the cytosol. 2-Oxobutanoate formate lyase (EC 2.3.1.54), encoded by ERR1022432.contigs.RAST.CDS.7384 or ERR1022432.contigs.RAST.CDS.5028 or ERR1022432.contigs.RAST.CDS.7552 or ERR1022432.contigs.RAST.CDS.7404.
- hydrogenphosphate + Propanoyl-CoA → Coenzyme A + Propanoyl phosphate in the cytosol. Phosphate acetyltransferase (EC 2.3.1.8), encoded by ERR1022432.contigs.RAST.CDS.4217 or ERR1022432.contigs.RAST.CDS.5717.
- ADP + Propanoyl phosphate ⇌ ATP + Propionate in the cytosol. Propionate kinase (EC 2.7.2.1), encoded by ERR1022432.contigs.RAST.CDS.5718 or ERR1022432.contigs.RAST.CDS.4216.